Protein translocation > peroxisome > PEX19 insertion system > chaperone component PEX19
Malus domestica, MapMan bin assignment (PLAZA 5.0)

Identifier: 23.4.2.1
Parent bin: Protein translocation > peroxisome > PEX19 insertion system

Genes assigned to this bin (1):
- MD06G1058700
